One subsystem of EMBL GEMs Nocardiopsis alkaliphila YIM 80379, a genome-scale metabolic model of Nocardiopsis alkaliphila YIM 80379: 6 reactions and 4 genes.
The model file names no subsystems; reactions are grouped by the subsystem or pathway that their identifiers have in BiGG, VMH, KEGG or MetaCyc, so a group may be only a fragment of its pathway.

- ATP + CoA + Hexadecanoate (n-C16:0) -> AMP + Palmitoyl-CoA (n-C16:0CoA) + Diphosphate in the cytosol. Fatty acid  CoA ligase  hexadecanoate (EC 6.2.1.3), encoded by WP_017603266.1 or WP_017604499.1 or WP_017606105.1 or WP_017606184.1.
- ATP + CoA + Hexadecenoate (n-C16:1) -> AMP + Hexadecenoyl-CoA (n-C16:1CoA) + Diphosphate in the cytosol. Fatty acid  CoA ligase  hexadecenoate, encoded by WP_017603266.1 or WP_017606105.1 or WP_017606184.1.
- ATP + CoA + Octadecanoate (n-C18:0) -> AMP + Diphosphate + Stearoyl-CoA (n-C18:0CoA) in the cytosol. Fatty acid  CoA ligase  octadecanoate (EC 6.2.1.3), encoded by WP_017603266.1.
- ATP + CoA + Octadecenoate (n-C18:1) -> AMP + Octadecenoyl-CoA (n-C18:1CoA) + Diphosphate in the cytosol. Fatty acid  CoA ligase  octadecenoate, encoded by WP_017603266.1 or WP_017606105.1 or WP_017606184.1.
- ATP + CoA + Arachidic acid -> AMP + Diphosphate + Arachidyl coenzyme A in the cytosol. Fatty-acid--CoA ligase, encoded by WP_017603266.1.
- ATP + CoA + Octanoate (n-C8:0) -> AMP + Octanoyl-CoA (n-C8:0CoA) + Diphosphate in the cytosol. Fatty-acid--CoA ligase (octanoate) (EC 6.2.1.3), encoded by WP_017603266.1.

Subsystem: Fatty acid activation